Organism: Zobellia amurskyensis. Proteins placed by automatic annotation (unreviewed entries).

Sub-pathway: sirohydrochlorin from precorrin-2
Step 1 of 1: precorrin-2 dehydrogenase (EC 1.3.1.76). Genes: D9O36_19285 (A0A7X2ZX50)
  precorrin-2 + NAD(+) = sirohydrochlorin + NADH + 2 H(+) [RHEA:15613]

Pathway: siroheme biosynthesis (porphyrin-containing compound metabolism) in Zobellia amurskyensis.
